Organism: Microbacterium saperdae. Proteins placed by automatic annotation (unreviewed entries).

Member: glucosamine-1-phosphate N-acetyltransferase (EC 2.3.1.157); UDP-N-acetylglucosamine diphosphorylase (EC 2.7.7.23). Genes: glmU (FB560_0900, A0A543BKJ4)
  alpha-D-glucosamine 1-phosphate + acetyl-CoA = N-acetyl-alpha-D-glucosamine 1-phosphate + CoA + H(+) [RHEA:13725]
  N-acetyl-alpha-D-glucosamine 1-phosphate + UTP + H(+) = UDP-N-acetyl-alpha-D-glucosamine + diphosphate [RHEA:13509]

Pathway: LPS lipid A biosynthesis (bacterial outer membrane biogenesis) in Microbacterium saperdae.
